L-methionine biosynthesis via de novo pathway in Idiomarina loihiensis L2TR

Class: Amino-acid biosynthesis. Proteins placed by automatic annotation (unreviewed entries).

Sub-pathway: L-homoserine from L-aspartate
Step 1 of 3: aspartate kinase (EC 2.7.2.4). Genes: lysC (IL1439, Q5QUY3)
  L-aspartate + ATP = 4-phospho-L-aspartate + ADP [RHEA:23776]
Step 1 of 3: aspartate kinase (EC 2.7.2.4); homoserine dehydrogenase (EC 1.1.1.3). Genes: metL (IL2466, Q5QV47)
  L-aspartate + ATP = 4-phospho-L-aspartate + ADP [RHEA:23776]
  L-homoserine + NAD(+) = L-aspartate 4-semialdehyde + NADH + H(+) [RHEA:15757]
  L-homoserine + NADP(+) = L-aspartate 4-semialdehyde + NADPH + H(+) [RHEA:15761]
Step 2 of 3: aspartate-semialdehyde dehydrogenase (EC 1.2.1.11). Genes: asd (IL1019, Q5QUE3)
  L-aspartate 4-semialdehyde + phosphate + NADP(+) = 4-phospho-L-aspartate + NADPH + H(+) [RHEA:24284]
